Cofactor and Prosthetic Group Biosynthesis in Streptomyces indicus CGMCC 4 5727
Subsystem of EMBL GEMs Streptomyces indicus CGMCC 4 5727, a genome-scale metabolic model of Streptomyces indicus CGMCC 4 5727. It holds 131 reactions and 129 genes.
The model file names no subsystems; reactions are grouped by the subsystem or pathway that their identifiers have in BiGG, VMH, KEGG or MetaCyc, so a group may be only a fragment of its pathway.

reaction | equation | compartment | EC | gene rule | PMID
ADCS: 4-amino-4-deoxychorismate synthase | Chorismate + L-Glutamine -> 4-amino-4-deoxychorismate + L-Glutamate | cytosol | 2.6.1.85 | WP_093608548.1 or (WP_093608548.1 and WP_093612712.1) | -
ADCL: 4-aminobenzoate synthase | 4-amino-4-deoxychorismate -> 4-Aminobenzoate + H+ + Pyruvate | cytosol | 4.1.3.38 | WP_093608548.1 | -
DHPS2: Dihydropteroate synthase | 4-Aminobenzoate + 6-hydroxymethyl-dihydropterin pyrophosphate -> Dihydropteroate + Diphosphate | cytosol | 2.5.1.15 | WP_093611965.1 or WP_093615103.1 | -
DHFS: Dihydrofolate synthase | ATP + Dihydropteroate + L-Glutamate -> ADP + 7,8-Dihydrofolate + H+ + Phosphate | cytosol | 6.3.2.17 | WP_093613299.1 | -
DHFR: Dihydrofolate reductase | 7,8-Dihydrofolate + H+ + Nicotinamide adenine dinucleotide phosphate - reduced <-> Nicotinamide adenine dinucleotide phosphate + 5,6,7,8-Tetrahydrofolate | cytosol | 1.5.1.3 | WP_093606697.1 | -
DXPS: 1-deoxy-D-xylulose 5-phosphate synthase | Glyceraldehyde 3-phosphate + H+ + Pyruvate -> CO2 + 1-deoxy-D-xylulose 5-phosphate | cytosol | 2.2.1.7 | WP_093611092.1 | -
DXPRIi: 1-deoxy-D-xylulose reductoisomerase | 1-deoxy-D-xylulose 5-phosphate + H+ + Nicotinamide adenine dinucleotide phosphate - reduced -> 2-C-methyl-D-erythritol 4-phosphate + Nicotinamide adenine dinucleotide phosphate | cytosol | 1.1.1.267 | WP_093607867.1 | -
MEPCT: 2-C-methyl-D-erythritol 4-phosphate cytidylyltransferase | 2-C-methyl-D-erythritol 4-phosphate + CTP + H+ -> 4-(cytidine 5'-diphospho)-2-C-methyl-D-erythritol + Diphosphate | cytosol | 2.7.7.60 | WP_093616461.1 | -
CDPMEK: 4-(cytidine 5'-diphospho)-2-C-methyl-D-erythritol kinase | 4-(cytidine 5'-diphospho)-2-C-methyl-D-erythritol + ATP -> 2-phospho-4-(cytidine 5'-diphospho)-2-C-methyl-D-erythritol + ADP + H+ | cytosol | 2.7.1.148 | WP_093616023.1 | -
MECDPS: 2-C-methyl-D-erythritol 2,4-cyclodiphosphate synthase | 2-phospho-4-(cytidine 5'-diphospho)-2-C-methyl-D-erythritol -> 2-C-methyl-D-erythritol 2,4-cyclodiphosphate + CMP | cytosol | 4.6.1.12 | WP_093616249.1 | -
MECDPDH2: 2C-methyl-D-erythritol 2,4 cyclodiphosphate dehydratase | 2-C-methyl-D-erythritol 2,4-cyclodiphosphate + Nicotinamide adenine dinucleotide - reduced -> 1-hydroxy-2-methyl-2-(E)-butenyl 4-diphosphate + H2O + Nicotinamide adenine dinucleotide | cytosol | - | WP_093607740.1 | -
DMPPS: 1-hydroxy-2-methyl-2-(E)-butenyl 4-diphosphate reductase (dmpp) | H+ + 1-hydroxy-2-methyl-2-(E)-butenyl 4-diphosphate + Nicotinamide adenine dinucleotide - reduced -> Dimethylallyl diphosphate + H2O + Nicotinamide adenine dinucleotide | cytosol | 1.17.1.2 | WP_093609871.1 or WP_093611594.1 | -
DMATT: Dimethylallyltranstransferase | Dimethylallyl diphosphate + Isopentenyl diphosphate -> Geranyl diphosphate + Diphosphate | cytosol | 2.5.1.1 | WP_093607082.1 | -
GRTT: Geranyltranstransferase | Geranyl diphosphate + Isopentenyl diphosphate -> Farnesyl diphosphate + Diphosphate | cytosol | 2.5.1.10 | WP_093607085.1 or WP_093611650.1 | -
OCTDPS: Octaprenyl pyrophosphate synthase | Farnesyl diphosphate + 5 Isopentenyl diphosphate -> All-trans-Octaprenyl diphosphate + 5 Diphosphate | cytosol | 2.5.1.90 | WP_093617091.1 | -
DHNAOT4: 1,4-dihydroxy-2-naphthoate octaprenyltransferase | 1,4-Dihydroxy-2-naphthoate + H+ + All-trans-Octaprenyl diphosphate -> 2-Demethylmenaquinol 8 + CO2 + Diphosphate | cytosol | 2.5.1.74 | WP_093617164.1 and WP_093617170.1 | -
AMMQLT8: S-adenosylmethione:2-demthylmenaquinole methyltransferase (menaquinone 8) | 2-Demethylmenaquinol 8 + S-Adenosyl-L-methionine -> S-Adenosyl-L-homocysteine + H+ + Menaquinol 8 | cytosol | 2.1.1.163 | WP_093606775.1 or WP_093612292.1 or WP_093614887.1 | -
HBZOPT: Hydroxybenzoate octaprenyltransferase | 4-Hydroxybenzoate + All-trans-Octaprenyl diphosphate -> 3-Octaprenyl-4-hydroxybenzoate + Diphosphate | cytosol | 2.5.1.39 | - | -
OPHBDC: Octaprenyl-hydroxybenzoate decarboxylase | 3-Octaprenyl-4-hydroxybenzoate + H+ -> 2-Octaprenylphenol + CO2 | cytosol | 4.1.1.98 | WP_093606818.1 or WP_093617164.1 or WP_093617174.1 or (WP_093606818.1 and WP_093617174.1) | -
OPHHX: 2-Octaprenylphenol hydroxylase | 2-Octaprenylphenol + 0.5 O2 -> 2-Octaprenyl-6-hydroxyphenol | cytosol | - | WP_093607371.1 | -
IPDDI: Isopentenyl-diphosphate D-isomerase | Isopentenyl diphosphate <-> Dimethylallyl diphosphate | cytosol | 5.3.3.2 | WP_093607094.1 or WP_093608786.1 | -
IPDPS: 1-hydroxy-2-methyl-2-(E)-butenyl 4-diphosphate reductase (ipdp) | H+ + 1-hydroxy-2-methyl-2-(E)-butenyl 4-diphosphate + Nicotinamide adenine dinucleotide - reduced -> H2O + Isopentenyl diphosphate + Nicotinamide adenine dinucleotide | cytosol | 1.17.1.2 | WP_093609871.1 or WP_093611594.1 | -
PDX5PS: Pyridoxine 5'-phosphate synthase | 1-deoxy-D-xylulose 5-phosphate + Nicotinamide adenine dinucleotide + O-Phospho-4-hydroxy-L-threonine -> CO2 + H+ + 2 H2O + Nicotinamide adenine dinucleotide - reduced + Pyridoxine 5'-phosphate + Phosphate | cytosol | - | - | -
PDX5POi: Pyridoxine 5'-phosphate oxidase | O2 + Pyridoxine 5'-phosphate -> Hydrogen peroxide + Pyridoxal 5'-phosphate | cytosol | 1.4.3.5 | WP_093616891.1 | -
ALATA_D2: D-alanine transaminase | D-Alanine + Pyridoxal 5'-phosphate -> Pyridoxamine 5'-phosphate + Pyruvate | cytosol | - | WP_093614096.1 | -
HYPOE: Hypothetical enyme | H2O + Pyridoxamine 5'-phosphate -> Phosphate + Pyridoxamine | cytosol | 3.1.3.74 | WP_093613359.1 | -
PYAM5PO: Pyridoxamine 5'-phosphate oxidase | H2O + O2 + Pyridoxamine 5'-phosphate -> Hydrogen peroxide + Ammonium + Pyridoxal 5'-phosphate | cytosol | 1.4.3.5 | WP_093616891.1 | -
ALATA_L2: Alanine transaminase | L-Alanine + Pyridoxal 5'-phosphate -> Pyridoxamine 5'-phosphate + Pyruvate | cytosol | - | WP_093614096.1 | -
PYDXPP: Pyridoxal 5-phosphate phosphatase | H2O + Pyridoxal 5'-phosphate -> Phosphate + Pyridoxal | cytosol | 3.1.3.74 | WP_093613359.1 or WP_093614269.1 or WP_093617093.1 | -
PYDXK: Pyridoxal kinase | ATP + Pyridoxal -> ADP + H+ + Pyridoxal 5'-phosphate | cytosol | 2.7.1.35 | - | -
PDXPP: Pyridoxine 5-phosphate phosphatase | H2O + Pyridoxine 5'-phosphate -> Phosphate + Pyridoxine | cytosol | 3.1.3.74 | WP_093613359.1 or WP_093617093.1 | -
THZPSN: Thiazole phosphate synthesis | ATP + L-Cysteine + 1-deoxy-D-xylulose 5-phosphate + L-Tyrosine -> 4-Methyl-5-(2-phosphoethyl)-thiazole + L-Alanine + AMP + CO2 + H+ + H2O + Diphosphate + 4-Hydroxy-benzyl alcohol | cytosol | - | WP_093609585.1 or WP_093609589.1 | -
TMPPP: Thiamine-phosphate diphosphorylase | 2-Methyl-4-amino-5-hydroxymethylpyrimidine diphosphate + 4-Methyl-5-(2-phosphoethyl)-thiazole + H+ -> Diphosphate + Thiamin monophosphate | cytosol | 2.5.1.3 | WP_093608333.1 or WP_093609597.1 | -
TMPK: Thiamine-phosphate kinase | ATP + Thiamin monophosphate -> ADP + Thiamine diphosphate | cytosol | 2.7.4.16 | WP_093607961.1 | -
THMDP: Acidphosphatase | 2 H2O + Thiamine diphosphate -> H+ + 2 Phosphate + Thiamin | cytosol | 3.1.3.2 | WP_093613633.1 | -
TMK: Thiamine kinase | ATP + Thiamin -> ADP + H+ + Thiamin monophosphate | cytosol | 2.7.1.89 | - | -
GLUCYS: Gamma-glutamylcysteine synthetase | ATP + L-Cysteine + L-Glutamate -> ADP + Gamma-L-Glutamyl-L-cysteine + H+ + Phosphate | cytosol | 6.3.2.2 | WP_093615911.1 | -
GTHS: Glutathione synthetase | ATP + Gamma-L-Glutamyl-L-cysteine + Glycine -> ADP + Reduced glutathione + H+ + Phosphate | cytosol | 6.3.2.3 | - | -
FALGTHLs: Formaldehyde glutathione ligase (spontaneous) | Formaldehyde + Reduced glutathione <-> Hydroxymethylglutathione | cytosol | 4.4.1.22 | none (spontaneous) | -
FALDH2: Formaldehyde dehydrogenase | Hydroxymethylglutathione + Nicotinamide adenine dinucleotide <-> S-Formylglutathione + H+ + Nicotinamide adenine dinucleotide - reduced | cytosol | 1.1.1, 1.1.1.284 | WP_093608830.1 or WP_093616524.1 | -
SFGTHi: S-Formylglutathione hydralase | S-Formylglutathione + H2O -> Formate + Reduced glutathione + H+ | cytosol | 3.1.2.12 | - | -
GTHOr: Glutathione oxidoreductase | Oxidized glutathione + H+ + Nicotinamide adenine dinucleotide phosphate - reduced <-> 2 Reduced glutathione + Nicotinamide adenine dinucleotide phosphate | cytosol | 1.8.1.7 | - | -
GLUTRS: Glutamyl-tRNA synthetase | ATP + L-Glutamate + TRNA (Glu) -> AMP + L-Glutamyl-tRNA(Glu) + Diphosphate | cytosol | 6.1.1.24 | - | -
GLUTRR: Glutamyl-tRNA reductase | L-Glutamyl-tRNA(Glu) + H+ + Nicotinamide adenine dinucleotide phosphate - reduced -> L-Glutamate 1-semialdehyde + Nicotinamide adenine dinucleotide phosphate + TRNA (Glu) | cytosol | 1.2.1.70 | WP_093617952.1 | -
G1SAT: Glutamate-1-semialdehyde aminotransferase | L-Glutamate 1-semialdehyde <-> 5-Amino-4-oxopentanoate | cytosol | 5.4.3.8 | WP_093606840.1 or WP_093617194.1 or WP_093617782.1 | -
PPBNGS: Porphobilinogen synthase | 2 5-Amino-4-oxopentanoate -> H+ + 2 H2O + Porphobilinogen | cytosol | 4.2.1.24 | WP_093617958.1 | -
HMBS: Hydroxymethylbilane synthase | H2O + 4 Porphobilinogen -> Hydroxymethylbilane + 4 Ammonium | cytosol | 4.3.1.8 | WP_093617954.1 | -
UPP3S: Uroporphyrinogen-III synthase | Hydroxymethylbilane -> H2O + Uroporphyrinogen III | cytosol | 4.2.1.75 | WP_093613537.1 or WP_093617956.1 | -
UPP3MT: Uroporphyrinogen methyltransferase | 2 S-Adenosyl-L-methionine + Uroporphyrinogen III -> 2 S-Adenosyl-L-homocysteine + Dihydrosirohydrochlorin + H+ | cytosol | 2.1.1.107 | WP_093608557.1 or WP_093613537.1 | -
SHCHD2: Sirohydrochlorin dehydrogenase (NAD) | Dihydrosirohydrochlorin + Nicotinamide adenine dinucleotide -> H+ + Nicotinamide adenine dinucleotide - reduced + Sirohydrochlorin | cytosol | 1.3.1.76 | WP_093608557.1 | -
SHCHF: Sirohydrochlorin ferrochelatase | Fe2+ + Sirohydrochlorin -> 3 H+ + Siroheme | cytosol | 4.99.1.4 | WP_093608557.1 | -
SHCHD3 | Dihydrosirohydrochlorin + Nicotinamide adenine dinucleotide -> H+ + Nicotinamide adenine dinucleotide - reduced + Sirohydrochlorin 2 | cytosol | - | WP_093608557.1 | -
UPPDC1: Uroporphyrinogen decarboxylase (uroporphyrinogen III) | 4 H+ + Uroporphyrinogen III -> 4 CO2 + Coproporphyrinogen III | cytosol | 4.1.1.37 | WP_093611064.1 | -
CPPPGO: Coproporphyrinogen oxidase (O2 required) | Coproporphyrinogen III + 2 H+ + O2 -> 2 CO2 + 2 H2O + Protoporphyrinogen IX | cytosol | 1.3.3.3 | WP_093613024.1 | -
PPPGO: Protoporphyrinogen oxidase (aerobic) | 1.5 O2 + Protoporphyrinogen IX -> 3 H2O + Protoporphyrin | cytosol | 1.3.3.4 | WP_093608207.1 or WP_093611054.1 or WP_093615023.1 | -
FCLT: Ferrochelatase | Fe2+ + Protoporphyrin -> 2 H+ + Protoheme | cytosol | 4.99.1.1 | WP_093611224.1 | -
OHPBAT: O-Phospho-4-hydroxy-L-threonine:2-oxoglutarate aminotransferase | L-Glutamate + 2-Oxo-3-hydroxy-4-phosphobutanoate <-> 2-Oxoglutarate + O-Phospho-4-hydroxy-L-threonine | cytosol | 2.6.1.52 | WP_093616766.1 | -
4HTHRS: 4-Hydroxy-L-threonine synthase | H2O + O-Phospho-4-hydroxy-L-threonine -> 4-Hydroxy-L-threonine + Phosphate | cytosol | 4.2.3.1 | WP_093608213.1 or WP_093612739.1 | -
4HTHRK: 4-Hydroxy-L-threonine kinase | 4-Hydroxy-L-threonine + ATP -> ADP + H+ + O-Phospho-4-hydroxy-L-threonine | cytosol | 2.7.1 | - | -
AMMQT8_2: S-adenosylmethione:2-demethylmenaquinone methyltransferase | 2-Demethylmenaquinone 8 + S-Adenosyl-L-methionine -> S-Adenosyl-L-homocysteine + H+ + Menaquinone 8 | cytosol | - | WP_093614887.1 | -
AMPMS: 4-amino-2-methyl-5-phosphomethylpyrimidine synthetase | 5-amino-1-(5-phospho-D-ribosyl)imidazole + H2O -> 4-Amino-2-methyl-5-phosphomethylpyrimidine + 2 Formate + 4 H+ | cytosol | - | WP_093614317.1 | -
PMPK: Phosphomethylpyrimidine kinase | 4-Amino-2-methyl-5-phosphomethylpyrimidine + ATP -> 2-Methyl-4-amino-5-hydroxymethylpyrimidine diphosphate + ADP | cytosol | 2.7.4.7 | WP_093608333.1 | -
2MAHMP: 2-Methyl-4-amino-5-hydroxymethylpyrimidine diphosphatase | 2-Methyl-4-amino-5-hydroxymethylpyrimidine diphosphate + H2O -> 4-Amino-2-methyl-5-phosphomethylpyrimidine + H+ + Phosphate | cytosol | - | WP_093614269.1 | -
AMPMS2: 4-amino-2-methyl-5-phosphomethylpyrimidine synthetase | 5-amino-1-(5-phospho-D-ribosyl)imidazole + H2O + Nicotinamide adenine dinucleotide -> 4-Amino-2-methyl-5-phosphomethylpyrimidine + 2 Formate + 3 H+ + Nicotinamide adenine dinucleotide - reduced | cytosol | - | WP_093614317.1 | -
ASP1DC: Aspartate 1-decarboxylase | L-Aspartate + H+ -> Beta-Alanine + CO2 | cytosol | 4.1.1.15 | WP_093607020.1 or WP_093609823.1 | -
PANTS: Pantothenate synthase | Beta-Alanine + ATP + (R)-Pantoate -> AMP + H+ + (R)-Pantothenate + Diphosphate | cytosol | 6.3.2.1 | WP_093608932.1 or WP_093611937.1 | -
PNTK: Pantothenate kinase | ATP + (R)-Pantothenate -> D-4'-Phosphopantothenate + ADP + H+ | cytosol | 2.7.1.33 | WP_093611931.1 or WP_093613793.1 | -
PPNCL2: Phosphopantothenate-cysteine ligase | D-4'-Phosphopantothenate + CTP + L-Cysteine -> N-((R)-4-Phosphopantothenoyl)-L-cysteine + CMP + H+ + Diphosphate | cytosol | 6.3.2.5 | WP_093608474.1 | -
PPCDC: Phosphopantothenoylcysteine decarboxylase | N-((R)-4-Phosphopantothenoyl)-L-cysteine + H+ -> CO2 + Pantetheine 4'-phosphate | cytosol | 4.1.1.36 | WP_093608474.1 | -
PTPATi: Pantetheine-phosphate adenylyltransferase | ATP + H+ + Pantetheine 4'-phosphate -> Dephospho-CoA + Diphosphate | cytosol | 2.7.7.3 | WP_093607957.1 | -
DPCOAK: Dephospho-CoA kinase | ATP + Dephospho-CoA -> ADP + Coenzyme A + H+ | cytosol | 2.7.1.24 | WP_093609873.1 | -
ASPO5: L-aspartate oxidase | L-Aspartate + Fumarate -> H+ + Iminoaspartate + Succinate | cytosol | 1.5.99 | WP_093611935.1 | -
QULNS: Quinolinate synthase | Dihydroxyacetone phosphate + Iminoaspartate -> 2 H2O + Phosphate + Quinolinate | cytosol | 2.5.1.72 | WP_093609483.1 | -
NNDPR: Nicotinate-nucleotide diphosphorylase (carboxylating) | 2 H+ + 5-Phospho-alpha-D-ribose 1-diphosphate + Quinolinate -> CO2 + Nicotinate D-ribonucleotide + Diphosphate | cytosol | 2.4.2.19 | WP_093611933.1 | -
BTS3r: Biotin synthase | Dethiobiotin + 2 Sulfur <-> Biotin + Hydrogen sulfide | cytosol | 2.8.1.6 | WP_093610504.1 | -
CBIAT: Cobinamide adenyltransferase | ATP + Cobinamide + H+ <-> Adenosyl cobinamide + Inorganic triphosphate | cytosol | 2.5.1.17 | WP_093614588.1 | -
CBLAT: Cob(I)alamin adenosyltransferase | ATP + Cob(I)alamin + H+ <-> Adenosylcobalamin + Inorganic triphosphate | cytosol | 2.5.1.17 | WP_093614588.1 | -
CBIAT_DELETE: Cobinamide adenyltransferase | ATP + Cobinamide + H2O -> Adenosyl cobinamide + Phosphate + Diphosphate | cytosol | - | - | -
CBLAT_DELETE: Cob(I)alamin adenosyltransferase | ATP + Cob(I)alamin + H2O -> Adenosylcobalamin + Phosphate + Diphosphate | cytosol | 2.5.1.17 | - | -
DB4PS: 3,4-Dihydroxy-2-butanone-4-phosphate synthase | D-Ribulose 5-phosphate -> 3,4-dihydroxy-2-butanone 4-phosphate + Formate + H+ | cytosol | 4.1.99.12 | WP_093608435.1 | -
RBFSa: Riboflavin synthase | 4-(1-D-Ribitylamino)-5-aminouracil + 3,4-dihydroxy-2-butanone 4-phosphate -> 6,7-Dimethyl-8-(1-D-ribityl)lumazine + 2 H2O + Phosphate | cytosol | 2.5.1.78 | WP_093608434.1 and WP_093608436.1 | -
RBFSb: Riboflavin synthase | 2 6,7-Dimethyl-8-(1-D-ribityl)lumazine -> 4-(1-D-Ribitylamino)-5-aminouracil + Riboflavin | cytosol | 2.5.1.9 | WP_093608434.1 and WP_093608436.1 | -
RBFK: Riboflavin kinase | ATP + Riboflavin -> ADP + FMN + H+ | cytosol | 2.7.1.26 | WP_093606774.1 or WP_093607852.1 | -
FMNAT: FMN adenylyltransferase | ATP + FMN + H+ -> Flavin adenine dinucleotide oxidized + Diphosphate | cytosol | 2.7.7.2 | WP_093607852.1 | -
FMNRx: FMN reductase | FMN + H+ + Nicotinamide adenine dinucleotide - reduced -> Reduced FMN + Nicotinamide adenine dinucleotide | cytosol | 1.5.1.42 | WP_093607171.1 or WP_093612557.1 or WP_093618349.1 | -
FMNRx2: FMN reductase | FMN + H+ + Nicotinamide adenine dinucleotide phosphate - reduced -> Reduced FMN + Nicotinamide adenine dinucleotide phosphate | cytosol | 1.5.1.39 | WP_093607171.1 or WP_093612557.1 | -
E4PD: Erythrose 4-phosphate dehydrogenase | D-Erythrose 4-phosphate + H2O + Nicotinamide adenine dinucleotide <-> 4-Phospho-D-erythronate + 2 H+ + Nicotinamide adenine dinucleotide - reduced | cytosol | 1.2.1.72 | - | -
PERD: Erythronate 4-phosphate (4per) dehydrogenase | 4-Phospho-D-erythronate + Nicotinamide adenine dinucleotide <-> H+ + Nicotinamide adenine dinucleotide - reduced + 2-Oxo-3-hydroxy-4-phosphobutanoate | cytosol | 1.1.1.290 | - | -
GDPDPK: GDP diphosphokinase | ATP + GDP -> AMP + H+ + Guanosine 3',5'-bis(diphosphate) | cytosol | 2.7.6.5 | - | -
PPGPPDP: Guanosine-3',5'-bis(diphosphate) 3'-diphosphatase | H2O + Guanosine 3',5'-bis(diphosphate) -> GDP + Diphosphate | cytosol | 3.1.7.2 | WP_093616169.1 | -
GTHRDHpp: Glutathione hydralase (periplasmic) | Reduced glutathione + H2O -> Cys-Gly + L-Glutamate | periplasm | 3.4.19, 3.4.19.13 | - | -
GTPCI: GTP cyclohydrolase I | GTP + H2O -> 2-Amino-4-hydroxy-6-(erythro-1,2,3-trihydroxypropyl)dihydropteridine triphosphate + Formate + H+ | cytosol | 3.5.4.16 | WP_093611979.1 | -
DNTPPA: Dihydroneopterin triphosphate pyrophosphatase | 2-Amino-4-hydroxy-6-(erythro-1,2,3-trihydroxypropyl)dihydropteridine triphosphate + H2O -> Dihydroneopterin monophosphate + H+ + Diphosphate | cytosol | 3.6.1.67 | WP_093607679.1 or WP_093610128.1 or WP_093612260.1 or WP_093615171.1 or WP_093617210.1 | -
DNMPPA: Dihydroneopterin monophosphate dephosphorylase | Dihydroneopterin monophosphate + H2O -> Dihydroneopterin + Phosphate | cytosol | 3.6.1.- | WP_093608091.1 or WP_093610128.1 or WP_093612242.1 or WP_093617210.1 | -
DHNPA2r: Dihydroneopterin aldolase reversible | Dihydroneopterin <-> 6-hydroxymethyl dihydropterin + Glycolaldehyde | cytosol | 4.1.2.25 | WP_093611975.1 | -
HPPK2: 6-hydroxymethyl-dihydropterin pyrophosphokinase | 6-hydroxymethyl dihydropterin + ATP -> 6-hydroxymethyl-dihydropterin pyrophosphate + AMP + H+ | cytosol | 2.7.6.3 | WP_093611977.1 | -
GTPCII2: GTP cyclohydrolase II (25drapp) | GTP + 3 H2O -> 2,5-Diamino-6-(ribosylamino)-4-(3H)-pyrimidinone 5'-phosphate + Formate + 2 H+ + Diphosphate | cytosol | 3.5.4.25 | WP_093608435.1 | -
DHPPDA2: Diaminohydroxyphosphoribosylaminopryrimidine deaminase (25drapp) | 2,5-Diamino-6-(ribosylamino)-4-(3H)-pyrimidinone 5'-phosphate + H+ + H2O -> 5-Amino-6-(5'-phosphoribosylamino)uracil + Ammonium | cytosol | 3.5.4.26 | WP_093608437.1 | -
APRAUR: 5-amino-6-(5-phosphoribosylamino)uracil reductase | 5-Amino-6-(5'-phosphoribosylamino)uracil + H+ + Nicotinamide adenine dinucleotide phosphate - reduced -> 5-Amino-6-(5'-phosphoribitylamino)uracil + Nicotinamide adenine dinucleotide phosphate | cytosol | 1.1.1.193 | WP_093608437.1 or WP_093610986.1 | -
PMDPHT: Pyrimidine phosphatase | 5-Amino-6-(5'-phosphoribitylamino)uracil + H2O -> 4-(1-D-Ribitylamino)-5-aminouracil + Phosphate | cytosol | 3.1.3.- | - | -
GTPDPK: GTP diphosphokinase | ATP + GTP -> AMP + Guanosine 3'-diphosphate 5'-triphosphate + H+ | cytosol | 2.7.6.5 | WP_093608515.1 | -
GDPTPDP: Guanosine 3'-diphosphate 5'-triphosphate 3'-diphosphatase | Guanosine 3'-diphosphate 5'-triphosphate + H2O -> GTP + Diphosphate | cytosol | 3.1.7.2 | WP_093616169.1 | -
HMPK1: Hydroxymethylpyrimidine kinase (ATP) | 4-Amino-5-hydroxymethyl-2-methylpyrimidine + ATP -> 4-Amino-2-methyl-5-phosphomethylpyrimidine + ADP + H+ | cytosol | 2.7.1.49 | WP_093608333.1 | -
ICHORS: Isochorismate synthase | Chorismate <-> Isochorismate | cytosol | 5.4.4.2 | WP_093607221.1 | -
ICHORT: Isochorismatase | H2O + Isochorismate -> 2,3-Dihydro-2,3-dihydroxybenzoate + Pyruvate | cytosol | 3.3.2.1 | WP_093607219.1 or WP_093615621.1 | -
DHBD: 2,3-dihydro-2,3-dihydroxybenzoate dehydrogenase | 2,3-Dihydro-2,3-dihydroxybenzoate + Nicotinamide adenine dinucleotide <-> 2,3-Dihydroxybenzoate + H+ + Nicotinamide adenine dinucleotide - reduced | cytosol | 1.3.1.28 | WP_093607004.1 or WP_093607222.1 or WP_093608022.1 or WP_093610630.1 or WP_093612896.1 | -
DHBS: 2,3-dihydroxybenzoate adenylate synthase | 2,3-Dihydroxybenzoate + ATP + H+ -> (2,3-Dihydroxybenzoyl)adenylate + Diphosphate | cytosol | 2.7.7.58 | WP_093607220.1 | -
ENTCS: Enterochelin synthase | 3 (2,3-Dihydroxybenzoyl)adenylate + 3 L-seryl-AMP -> 6 AMP + Enterochelin + 9 H+ | cytosol | - | WP_093615285.1 | -
LIPOCT: Lipoyl(octanoyl) transferase | H+ + Octanoyl-ACP (n-C8:0ACP) -> Acyl carrier protein + Octanoate (protein bound) | cytosol | - | WP_093609417.1 | -
LIPOS: Lipoate synthase | [4Fe-4S] iron-sulfur cluster + 2 S-Adenosyl-L-methionine + H+ + Nicotinamide adenine dinucleotide + Octanoate (protein bound) -> [2Fe-2S] iron-sulfur cluster + 2 5'-Deoxyadenosine + 2 Fe2+ + Lipoate (protein bound) + 2 L-Methionine + Nicotinamide adenine dinucleotide - reduced | cytosol | - | WP_093609415.1 | -
BTS5: Biotin synthase | [2Fe-2S] iron-sulfur cluster + S-Adenosyl-L-methionine + Dethiobiotin -> [2Fe-1S] desulfurated iron-sulfur cluster + Biotin + 5'-Deoxyadenosine + H+ + L-Methionine | cytosol | - | - | -
I2FE2SR: ISC [2Fe-2S] regeneration | [2Fe-1S] desulfurated iron-sulfur cluster + IscS with bound sulfur + IscU scaffold protein -> 4 H+ + IscS sulfur acceptor protein + IscU with bound [2Fe-2S] cluster | cytosol | - | (WP_093608027.1 and WP_093614712.1) or (WP_093609493.1 and WP_093614712.1) | -
ICYSDS: ISC Cysteine desulfuration | L-Cysteine + IscS sulfur acceptor protein -> L-Alanine + IscS with bound sulfur | cytosol | - | WP_093608027.1 or WP_093609493.1 | -
I2FE2SS2: ISC [2Fe-2S] Synthesis II | Flavin adenine dinucleotide reduced + 2 Fe2+ + 2 IscS with bound sulfur + IscU with bound [2Fe-2S] cluster -> Flavin adenine dinucleotide oxidized + 6 H+ + 2 IscS sulfur acceptor protein + IscU with two bound [2Fe-2S] clusters | cytosol | - | WP_093608027.1 and WP_093614712.1 | -
I4FE4SR: ISC [4Fe-4S] Reduction | Flavin adenine dinucleotide reduced + 2 H+ + IscU with two bound [2Fe-2S] clusters -> Flavin adenine dinucleotide oxidized + IscU with bound [4Fe-4S] cluster | cytosol | - | WP_093614712.1 or (WP_093608027.1 and WP_093614712.1) | -
I4FE4ST: ISC [4Fe-4S] Transfer | 4 H+ + IscU with bound [4Fe-4S] cluster -> [4Fe-4S] iron-sulfur cluster + IscU scaffold protein | cytosol | - | (WP_093608027.1 and WP_093614712.1) or (WP_093609485.1 and WP_093614712.1) | -
I2FE2ST: ISC [2Fe-2S] Transfer | 4 H+ + IscU with bound [2Fe-2S] cluster -> [2Fe-2S] iron-sulfur cluster + IscU scaffold protein | cytosol | - | (WP_093608027.1 and WP_093614712.1) or (WP_093609485.1 and WP_093614712.1) | -
5DOAN: 5'-deoxyadenosine nuclosidase | 5'-Deoxyadenosine + H2O -> 5'-deoxyribose + Adenine | cytosol | - | - | -
MOHMT: 3-methyl-2-oxobutanoate hydroxymethyltransferase | 3-Methyl-2-oxobutanoate + H2O + 5,10-Methylenetetrahydrofolate -> 2-Dehydropantoate + 5,6,7,8-Tetrahydrofolate | cytosol | 2.1.2.11 | WP_093609306.1 | -
DPR: 2-dehydropantoate 2-reductase | 2-Dehydropantoate + H+ + Nicotinamide adenine dinucleotide phosphate - reduced -> Nicotinamide adenine dinucleotide phosphate + (R)-Pantoate | cytosol | 1.1.1.169 | WP_093607207.1 or WP_093608007.1 or WP_093611796.1 | -
NADDP: NAD diphosphatase | H2O + Nicotinamide adenine dinucleotide -> AMP + 2 H+ + NMN | cytosol | 3.6.1.9 | WP_093608020.1 or WP_093615001.1 | -
NMNAT: Nicotinamide-nucleotide adenylyltransferase | ATP + H+ + NMN -> Nicotinamide adenine dinucleotide + Diphosphate | cytosol | 2.7.7.18 | WP_093608948.1 | -
NADK: NAD kinase | ATP + Nicotinamide adenine dinucleotide -> ADP + H+ + Nicotinamide adenine dinucleotide phosphate | cytosol | 2.7.1.23 | WP_093608984.1 | -
NADN: NAD nucleosidase | H2O + Nicotinamide adenine dinucleotide -> ADPribose + H+ + Nicotinamide | cytosol | 3.5.1.- | - | -
NNAM: Nicotinamidase | H2O + Nicotinamide -> Nicotinate + Ammonium | cytosol | 3.5.1.19 | WP_093607457.1 or WP_093613455.1 | -
OCTNLL: Octanoate non-lipoylated apo domain ligase | ATP + H+ + Octanoate (n-C8:0) -> AMP + Octanoate (protein bound) + Diphosphate | cytosol | - | WP_093607770.1 | -
RNMK: Ribosylnicotinamide kinase | ATP + N Ribosylnicotinamide C11H15N2O5 -> ADP + H+ + NMN | cytosol | 2.7.1.22 | WP_093608948.1 or WP_093609095.1 | -
SERASr: (L-seryl)adenylate synthase | ATP + H+ + L-Serine <-> Diphosphate + L-seryl-AMP | cytosol | - | WP_093607227.1 or WP_093610273.1 | -
SUCBZS: O-succinylbenzoate-CoA synthase | 2-Succinyl-6-hydroxy-2,4-cyclohexadiene-1-carboxylate -> H2O + O-Succinylbenzoate | cytosol | 4.2.1.113 | WP_093613485.1 | -
SUCBZL: O-succinylbenzoate-CoA ligase | ATP + Coenzyme A + O-Succinylbenzoate -> AMP + Diphosphate + O-Succinylbenzoyl-CoA | cytosol | 6.2.1.26 | WP_093610038.1 | -
NPHS: Naphthoate synthase | O-Succinylbenzoyl-CoA -> Coenzyme A + 1,4-Dihydroxy-2-naphthoate | cytosol | 4.1.3.36 | - | -

Genes: WP_093614269.1, WP_093608213.1, WP_093612739.1, WP_093608548.1, WP_093612712.1, WP_093614096.1, WP_093606775.1, WP_093612292.1, WP_093614887.1, WP_093614317.1, WP_093608437.1, WP_093610986.1, WP_093607020.1, WP_093609823.1, WP_093611935.1, WP_093610504.1, WP_093614588.1, WP_093616023.1, WP_093613024.1, WP_093608435.1, WP_093607004.1, WP_093607222.1, WP_093608022.1, WP_093610630.1, WP_093612896.1, WP_093607220.1, WP_093606697.1, WP_093613299.1, WP_093617164.1, WP_093617170.1, WP_093611975.1, WP_093611965.1, WP_093615103.1, WP_093607082.1, WP_093609871.1, WP_093611594.1, WP_093608091.1, WP_093610128.1, WP_093612242.1, WP_093617210.1, WP_093607679.1, WP_093612260.1, WP_093615171.1, WP_093609873.1, WP_093607207.1, WP_093608007.1, WP_093611796.1, WP_093607867.1, WP_093611092.1, WP_093615285.1, WP_093608830.1, WP_093616524.1, WP_093611224.1, WP_093607852.1, WP_093607171.1, WP_093612557.1, WP_093618349.1, WP_093606840.1, WP_093617194.1, WP_093617782.1, WP_093616169.1, WP_093615911.1, WP_093617952.1, WP_093607085.1, WP_093611650.1, WP_093611979.1, WP_093608515.1, WP_093617954.1, WP_093608333.1, WP_093611977.1, WP_093613359.1, WP_093608027.1, WP_093614712.1, WP_093609493.1, WP_093609485.1, WP_093607221.1, WP_093607219.1, WP_093615621.1, WP_093607094.1, WP_093608786.1, WP_093609417.1, WP_093609415.1, WP_093607740.1, WP_093616249.1, WP_093616461.1, WP_093609306.1, WP_093608020.1, WP_093615001.1, WP_093608984.1, WP_093608948.1, WP_093607457.1, WP_093613455.1, WP_093611933.1, WP_093617091.1, WP_093607770.1, WP_093616766.1, WP_093606818.1, WP_093617174.1, WP_093607371.1, WP_093608932.1, WP_093611937.1, WP_093616891.1, WP_093617093.1, WP_093611931.1, WP_093613793.1, WP_093617958.1, WP_093608474.1, WP_093608207.1, WP_093611054.1, WP_093615023.1, WP_093607957.1, WP_093609483.1, WP_093606774.1, WP_093608434.1, WP_093608436.1, WP_093609095.1, WP_093607227.1, WP_093610273.1, WP_093608557.1, WP_093610038.1, WP_093613485.1, WP_093613633.1, WP_093609585.1, WP_093609589.1, WP_093607961.1, WP_093609597.1, WP_093613537.1, WP_093617956.1, WP_093611064.1